16bestgem Saccharina japonica: dicranin biosynthesis
Organism: Saccharina japonica
4 reactions and 3 genes.

reaction | equation | compartment | EC | gene rule | PMID
RXN-11680 | a [glycerolipid]-linoleate + dioxygen + 2 a ferrocytochrome b5 + 2 H+ => a [glycerolipid]-γ-linolenate + 2 a ferricytochrome b5 + 2 H2O | cytosol | - | (SJ03369) or (SJ00350) or (SJ05483) | -
RXN-11681 | a [glycerolipid]-γ-linolenate + dioxygen + 2 a ferrocytochrome b5 + 2 H+ => a [glycerolipid]-((9Z,12Z)-octadecadien-6-ynoate + 2 H2O + 2 a ferricytochrome b5 | cytosol | - | (SJ03369) or (SJ00350) or (SJ05483) | -
RXN-8347: α-linolenate Δ6-desaturase | a [glycerolipid]-α-linolenate + dioxygen + 2 a ferrocytochrome b5 + 2 H+ => a [glycerolipid]-stearidonate + 2 a ferricytochrome b5 + 2 H2O | cytosol | - | (SJ00350) or (SJ05483) or (SJ03369) | -
RXN-11682 | a [glycerolipid]-stearidonate + 2 a ferrocytochrome b5 + dioxygen + 2 H+ => a [glycerolipid]-dicranin + 2 a ferricytochrome b5 + 2 H2O | cytosol | - | (SJ05483) or (SJ00350) or (SJ03369) | -